Adenosylcobalamin biosynthesis in Pseudomonas silesiensis

Class: Cofactor biosynthesis. Proteins placed by automatic annotation (unreviewed entries).

Sub-pathway: cob(II)yrinate a,c-diamide from sirohydrochlorin (anaerobic route)
Step 6 of 10: cobalt-precorrin-5B (C(1))-methyltransferase (EC 2.1.1.195). Genes: cbiD (PMA3_02480, A0A191YMR9)
  Co-precorrin-5B + S-adenosyl-L-methionine = Co-precorrin-6A + S-adenosyl-L-homocysteine [RHEA:26285]

Sub-pathway: precorrin-2 from uroporphyrinogen III
Step 1 of 1: uroporphyrinogen-III C-methyltransferase (EC 2.1.1.107); precorrin-2 dehydrogenase (EC 1.3.1.76); sirohydrochlorin ferrochelatase (EC 4.99.1.4). Genes: cysG (PMA3_19535, A0A191YWD8)
  uroporphyrinogen III + 2 S-adenosyl-L-methionine = precorrin-2 + 2 S-adenosyl-L-homocysteine + H(+) [RHEA:32459]
  precorrin-2 + NAD(+) = sirohydrochlorin + NADH + 2 H(+) [RHEA:15613]
  siroheme + 2 H(+) = sirohydrochlorin + Fe(2+) [RHEA:24360]

Sub-pathway: cob(II)yrinate a,c-diamide from precorrin-2 (aerobic route)
Step 1 of 10: precorrin-2 C(20)-methyltransferase (EC 2.1.1.130). Genes: PMA3_02505 (A0A191YMS4)
  precorrin-2 + S-adenosyl-L-methionine = precorrin-3A + S-adenosyl-L-homocysteine + H(+) [RHEA:16841]
Step 9 of 10: hydrogenobyrinic acid a,c-diamide synthase (glutamine-hydrolyzing) (EC 6.3.5.9). Genes: cobB (PMA3_21105, A0A191YXA9)
  hydrogenobyrinate + 2 L-glutamine + 2 ATP + 2 H2O = hydrogenobyrinate a,c-diamide + 2 L-glutamate + 2 ADP + 2 phosphate + 2 H(+) [RHEA:12544]

Sub-pathway: adenosylcobalamin from cob(II)yrinate a,c-diamide
Step 2 of 7: corrinoid adenosyltransferase (EC 2.5.1.17). Genes: PMA3_21110 (A0A191YXP5)
  2 cob(II)yrinate a,c diamide + reduced [electron-transfer flavoprotein] + 2 ATP = 2 adenosylcob(III)yrinate a,c-diamide + 2 triphosphate + oxidized [electron-transfer flavoprotein] + 3 H(+) [RHEA:11528]
  2 cob(II)alamin + reduced [electron-transfer flavoprotein] + 2 ATP = 2 adenosylcob(III)alamin + 2 triphosphate + oxidized [electron-transfer flavoprotein] + 3 H(+) [RHEA:28671]
Step 2 of 7: corrinoid adenosyltransferase (EC 2.5.1.17). Genes: PMA3_23315 (A0A191YYT9)
  2 cob(II)alamin + reduced [electron-transfer flavoprotein] + 2 ATP = 2 adenosylcob(III)alamin + 2 triphosphate + oxidized [electron-transfer flavoprotein] + 3 H(+) [RHEA:28671]
  2 cob(II)yrinate a,c diamide + reduced [electron-transfer flavoprotein] + 2 ATP = 2 adenosylcob(III)yrinate a,c-diamide + 2 triphosphate + oxidized [electron-transfer flavoprotein] + 3 H(+) [RHEA:11528]
Step 5 of 7: adenosylcobinamide-phosphate guanylyltransferase (EC 2.7.7.62); adenosylcobinamide kinase (EC 2.7.1.156). Genes: PMA3_21080 (A0A191YXA1)
  adenosylcob(III)inamide phosphate + GTP + H(+) = adenosylcob(III)inamide-GDP + diphosphate [RHEA:22712]
  adenosylcob(III)inamide + ATP = adenosylcob(III)inamide phosphate + ADP + H(+) [RHEA:15769]
  adenosylcob(III)inamide + GTP = adenosylcob(III)inamide phosphate + GDP + H(+) [RHEA:15765]
Step 7 of 7: adenosylcobinamide-GDP ribazoletransferase (EC 2.7.8.26). Genes: cobS (PMA3_21065, A0A191YXM8)
  alpha-ribazole 5'-phosphate + adenosylcob(III)inamide-GDP = adenosylcob(III)alamin 5'-phosphate + GMP + H(+) [RHEA:23560]
  alpha-ribazole + adenosylcob(III)inamide-GDP = adenosylcob(III)alamin + GMP + H(+) [RHEA:16049]

Not placed at a step:
Member: threonine-phosphate decarboxylase (EC 4.1.1.81). Genes: PMA3_21090 (A0A191YXN3)
  O-phospho-L-threonine + H(+) = (R)-1-aminopropan-2-yl phosphate + CO2 [RHEA:11492]
Other members. Genes: PMA3_02485 (A0A191YMH0), PMA3_02510 (A0A191YMH6), PMA3_02475 (A0A191YMS6), PMA3_02500 (A0A191YMT0), PMA3_12240 (A0A191YSM0), cobD (PMA3_21095, A0A191YXA6), cobQ (PMA3_21085, A0A191YXP0)
